alanine, aspartate and glutamate metabolic pathway
Mus musculus, Rat Genome Database Pathway Ontology annotations

Those metabolic reactions involved in the synthesis, utilization and/or degradation of alanine, aspartate and glutamate.

Identifier: PW:0000028
Parent terms: is a amino acid metabolic pathway (KEGG)
Evidence codes: IEA electronic annotation

Genes annotated directly: IEA from KEGG (32):
Abat Acy3 Adsl Adss1 Adss2 Agxt Agxt2 Aldh4a1 Aldh5a1 Asl Asns Aspa Ass1 Cad Cps1 Ddo Gad1 Gad2 Gfpt1 Gfpt2 Gls Gls2 Glud1 Glul Got1
Got2 Gpt Gpt2 Il4i1 Lao1 Nit2 Ppat
